AMP biosynthesis via salvage pathway in Sinorhizobium glycinis

Class: Purine metabolism. Proteins placed by automatic annotation (unreviewed entries).

Sub-pathway: AMP from ADP
Step 1 of 1: adenylate kinase (EC 2.7.4.3). Genes: adk (AU381_23200, A0A178XTA7), adk (AU381_14535, A0A178Y5B7)
  AMP + ATP = 2 ADP [RHEA:12973]

Sub-pathway: AMP from adenine
Step 1 of 1: adenine phosphoribosyltransferase (EC 2.4.2.7). Genes: apt (AU381_21545, A0A178XSK1)
  AMP + diphosphate = 5-phospho-alpha-D-ribose 1-diphosphate + adenine [RHEA:16609]
